Organism: Asparagus officinalis
Source: MapMan bin assignment (PLAZA 5.0)

Genes assigned to this bin (1):
- evm.TU.AsparagusV1_10.546.V1.1

MapMan bin: Protein biosynthesis > organelle machinery > plastidial ribosome > large ribosomal subunit proteome > component psRPL15
Identifier: 17.7.2.1.13
Parent bin: Protein biosynthesis > organelle machinery > plastidial ribosome > large ribosomal subunit proteome
